One subsystem of 2692236.3 (emmamglass/ProbioticsAndWomensHealth), a genome-scale metabolic model of Thalassovita mangrovi: 14 reactions and 17 genes.
The model file names no subsystems; reactions are grouped by the subsystem or pathway that their identifiers have in BiGG, VMH, KEGG or MetaCyc, so a group may be only a fragment of its pathway.
Gene identifiers with a prefix, such as moc:BB934_25015, appear to be sequence matches in KEGG and can belong to other species.

- Pantoate + NADP <-> 2-Dehydropantoate + NADPH + H+ in the cytosol. (R)-Pantoate:NADP+ 2-oxidoreductase (EC 1.1.1.169), encoded by moc:BB934_25015 or tgl:HFZ77_15455.
- H2O + 3-Methyl-2-oxobutanoate + 5-10-Methylenetetrahydrofolate <-> Tetrahydrofolate + 2-Dehydropantoate in the cytosol. 3-CH3-2-OXOBUTANOATE-OH-CH3-XFER-RXN (EC 2.1.2.11), encoded by tgl:HFZ77_01200.
- apo-ACP + CoA <-> Adenosine 3-5-bisphosphate + ACP in the cytosol. CoA:apo-[acyl-carrier-protein] pantetheinephosphotransferase (EC 2.7.8.-, 2.7.8.7), encoded by suld:B5M07_15665 or ahm:TL08_17625 or acti:UA75_21480.
- Pantetheine + ATP <-> Phosphopantetheine + ADP + H+ in the cytosol. ATP:pantothenate 4'-phosphotransferase (EC 2.7.1.33, 2.7.1.34), encoded by ceh:CEW89_07425.
- Phosphopantetheine + ATP -> Dephospho-CoA + PPi in the cytosol. Pantetheine-Phosphate Adenylyltransferase (EC 2.7.7.3), encoded by tgl:HFZ77_02000.
- ATP + Dephospho-CoA -> ADP + CoA + H+ in the cytosol. Dephospho-Coa Kinase (EC 2.7.1.24), encoded by asu:Asuc_0609 or tgl:HFZ77_11510.
- H2O + Dephospho-CoA <-> AMP + 2 H+ + Phosphopantetheine in the cytosol. Dephospho-CoA nucleotidohydrolase (EC 3.6.1.9), encoded by tgl:HFZ77_02425.
- PAN + ATP <-> 4-phosphopantothenate + ADP + H+ in the cytosol. ATP:pantothenate 4'-phosphotransferase (EC 2.7.1.33), encoded by ceh:CEW89_07425.
- 4-phosphopantothenate + CTP + L-Cysteine -> PPi + CMP + 2 H+ + (R)-4'-Phosphopantothenoyl-L-cysteine in the cytosol. (R)-4'-Phosphopantothenate:L-Cysteine Ligase (EC 6.3.2.5), encoded by tgl:HFZ77_08595.
- N-Pantothenoylcysteine + ATP <-> (R)-4'-Phosphopantothenoyl-L-cysteine + ADP + H+ in the cytosol. ATP:pantothenate 4'-phosphotransferase (EC 2.7.1.33), encoded by ceh:CEW89_07425.
- (R)-4'-Phosphopantothenoyl-L-cysteine + H+ -> CO2 + Phosphopantetheine in the cytosol. N-[(R)-4'-Phosphopantothenoyl]-L-cysteine carboxy-lyase (EC 4.1.1.36), encoded by tgl:HFZ77_08595.
- 2 Pyruvate + H+ -> ALCTT + CO2 in the cytosol. Acetolactate Synthase (EC 2.2.1.6), encoded by tgl:HFZ77_05730 or tgl:HFZ77_03900 or tgl:HFZ77_03895.
- NADPH + H+ + ALCTT <-> NADP + 2,3-Dihydroxy-isovalerate in the cytosol. 2,3-Dihydroxy-3-Methylbutanoate:Nadp+ Oxidoreductase (Isomerizing) (EC 1.1.1.86), encoded by tgl:HFZ77_05455.
- 2,3-Dihydroxy-isovalerate -> H2O + 3-Methyl-2-oxobutanoate in the cytosol. 2,3-Dihydroxy-3-methylbutanoate hydro-lyase (EC 4.2.1.9), encoded by tgl:HFZ77_19195.

Genes: tgl:HFZ77_19195, moc:BB934_25015, tgl:HFZ77_15455, suld:B5M07_15665, ahm:TL08_17625, acti:UA75_21480, tgl:HFZ77_02000, ceh:CEW89_07425, tgl:HFZ77_01200, tgl:HFZ77_05730, tgl:HFZ77_03900, tgl:HFZ77_03895, asu:Asuc_0609, tgl:HFZ77_11510, tgl:HFZ77_02425, tgl:HFZ77_08595, tgl:HFZ77_05455

Subsystem: Pantothenate and CoA biosynthesis